2-deoxy-D-ribose 1-phosphate degradation in Acetivibrio ethanolgignens

Class: Carbohydrate degradation. Proteins placed by automatic annotation (unreviewed entries).

Sub-pathway: D-glyceraldehyde 3-phosphate and acetaldehyde from 2-deoxy-alpha-D-ribose 1-phosphate
Step 2 of 2: deoxyribose-phosphate aldolase (EC 4.1.2.4). Genes: deoC (ASU35_07385, A0A0V8QHA7)
  2-deoxy-D-ribose 5-phosphate = D-glyceraldehyde 3-phosphate + acetaldehyde [RHEA:12821]
